Tricarboxylic acid cycle in Trichinella papuae

Class: Carbohydrate metabolism. Proteins placed by automatic annotation (unreviewed entries).

Sub-pathway: isocitrate from oxaloacetate
Step 2 of 2: aconitate hydratase (EC 4.2.1.3). Genes: aco-2 (T10_3994, A0A0V1MJ67)
  citrate = D-threo-isocitrate [RHEA:10336]

Sub-pathway: succinate from succinyl-CoA (ligase route)
Step 1 of 1: succinate--CoA ligase (ADP-forming) (EC 6.2.1.5). Genes: SUCLA2 (T10_10976, A0A0V1MPL3)
  succinate + ATP + CoA = succinyl-CoA + ADP + phosphate [RHEA:17661]
Step 1 of 1: succinate--CoA ligase (ADP-forming) (EC 6.2.1.5); succinate--CoA ligase (GDP-forming) (EC 6.2.1.4). Genes: NT5C2 (T10_12315, A0A0V1M8N1)
  succinate + ATP + CoA = succinyl-CoA + ADP + phosphate [RHEA:17661]
  GTP + succinate + CoA = succinyl-CoA + GDP + phosphate [RHEA:22120]

Sub-pathway: fumarate from succinate (eukaryal route)
Step 1 of 1: succinate dehydrogenase (EC 1.3.5.1). Genes: Taf4 (T10_8191, A0A0V1MM53), sdhb-1 (T10_7042, A0A0V1MMY2)
  a quinone + succinate = fumarate + a quinol [RHEA:40523]

Not placed at a step:
Other members. Genes: C50F7.4 (T10_7690, A0A0V1MW63), fum-1 (T10_12039, A0A0V1N0N5), T10_2349 (A0A0V1N6P1)
